One subsystem of EMBL GEMs Flavihumibacter petaseus NBRC 106054, a genome-scale metabolic model of Flavihumibacter petaseus NBRC 106054: 10 reactions and 12 genes.
The model file names no subsystems; reactions are grouped by the subsystem or pathway that their identifiers have in BiGG, VMH, KEGG or MetaCyc, so a group may be only a fragment of its pathway.

- Citrate ⇌ Isocitrate in the cytosol. Aconitase (EC 4.2.1.3), encoded by WP_046366995.1 or WP_046368916.1.
- Cis-Aconitate + H2O ⇌ Isocitrate in the cytosol. Aconitase (half-reaction B, Isocitrate hydro-lyase) (EC 4.2.1.3), encoded by WP_046366995.1.
- Isocitrate + NADP+ ⇌ 2-Oxoglutarate + CO2 + NADPH in the cytosol. Isocitrate dehydrogenase (NADP) (EC 1.1.1.42), encoded by WP_046369461.1.
- 2-Oxoglutarate + H+ → CO2 + Succinic semialdehyde in the cytosol. 2 oxoglutarate decarboxylase (EC 4.1.1.71), encoded by WP_046368532.1.
- Citrate ⇌ Cis-Aconitate + H2O in the cytosol. Aconitase (half-reaction A, Citrate hydro-lyase) (EC 4.2.1.3), encoded by WP_046366995.1.
- CoA + S Succinyldihydrolipoamide → Succinyl-CoA + Dihydrolipoamide in the cytosol. Oxoglutarate dehydrogenase (dihydrolipoamide S-succinyltransferase) (EC 2.3.1.61), encoded by WP_046367139.1 or WP_046370226.1.
- ATP + CoA + Succinate ⇌ ADP + Phosphate + Succinyl-CoA in the cytosol. Succinyl-CoA synthetase (ADP-forming) (EC 6.2.1.5), encoded by WP_046369322.1 and WP_046370821.1.
- Fumarate + H2O ⇌ L-Malate in the cytosol. Fumarase (EC 4.2.1.2), encoded by WP_046367483.1.
- L-Malate + NAD+ ⇌ H+ + NADH + Oxaloacetate in the cytosol. Malate dehydrogenase (EC 1.1.1.37), encoded by WP_046367132.1 or WP_046368893.1.
- L-Malate + Ubiquinone-8 → Oxaloacetate + Ubiquinol-8 in the cytosol. Malate dehydrogenase (ubiquinone 8 as acceptor), encoded by WP_046367024.1.

Subsystem: Citric Acid Cycle